# Solute transport > carrier-mediated transport > VIT family

Organism: Arabidopsis thaliana
Source: MapMan bin assignment (Mercator4 X4, Ensembl Plants 39)

Solute transport > carrier-mediated transport > VIT family > metal cation transporter (MEB-type) (4):
MEB1, AT4G27850, MEB2, AT4G27870

Solute transport > carrier-mediated transport > VIT family > iron cation transporter (VTL-type) (3):
AT1G76800, AT3G43630, AT3G25190

Identifier: 24.2.12
Parent bin: Solute transport > carrier-mediated transport
Child terms with annotated genes: Solute transport > carrier-mediated transport > VIT family > metal cation transporter (MEB-type) (4); Solute transport > carrier-mediated transport > VIT family > iron cation transporter (VTL-type) (3)
